Organism: Mus musculus (translated from human by orthology)

Regulation collected from pathway and interaction resources:
Signalling regulators without a cited paper, each activates [this gene product]: Cdk4, Rps6ka2, Wee1 [Wang]
Foxp3 (Forkhead box protein P3) regulates transcription of [this gene product] [HTRIdb; PMID 20554955]
Binding partners, no direction known: Piwil2 [HPRD, SPIKE; PMID 14736746]

Target: Ddx4
Identifier: Q61496
Protein name: ATP-dependent RNA helicase DDX4